A KEGG organism pathway
Organism: Acholeplasma hippikon (Prokaryotes > Bacteria > Mycoplasmatota > Acholeplasma)
Genes are placed on KEGG's reference pathway by orthology. The organism may not use every step.
Only part of this genome's gene assignments is listed here.

[Reaction sequence 1]
1. UDP-glucose => UDP-glucuronate. UDP-glucose + H2O + 2 NAD+ <=> UDP-glucuronate + 2 NADH + 2 H+ (R00286, EC 1.1.1.22). Catalysed by UDPglucose 6-dehydrogenase: ugd (NCTC10172_01354).
2. UDP-glucuronate <=> UDP-D-galacturonate (R01385, EC 5.1.3.6). Catalysed by UDP-glucuronate 4-epimerase: rffG_1 (NCTC10172_01355).

[Reaction sequence 2 (genes listed for only part of it)]
1. D-Fructose 6-phosphate => D-Glucosamine 6-phosphate. Reaction R00768.
2. D-Glucosamine 6-phosphate <=> alpha-D-Glucosamine 1-phosphate. alpha-D-Glucosamine 1-phosphate <=> D-Glucosamine 6-phosphate (R02060, EC 5.4.2.10). Catalysed by phosphoglucosamine mutase: glmM (NCTC10172_01345).
3. alpha-D-Glucosamine 1-phosphate => N-Acetyl-alpha-D-glucosamine 1-phosphate. Acetyl-CoA + alpha-D-Glucosamine 1-phosphate <=> CoA + N-Acetyl-alpha-D-glucosamine 1-phosphate (R05332, EC 2.3.1.157). Catalysed by bifunctional UDP-N-acetylglucosamine pyrophosphorylase / glucosamine-1-phosphate N-acetyltransferase: glmU (NCTC10172_01346).
4. N-Acetyl-alpha-D-glucosamine 1-phosphate => UDP-N-acetyl-alpha-D-glucosamine. UTP + N-Acetyl-alpha-D-glucosamine 1-phosphate <=> Diphosphate + UDP-N-acetyl-alpha-D-glucosamine (R00416, EC 2.7.7.23). Catalysed by bifunctional UDP-N-acetylglucosamine pyrophosphorylase / glucosamine-1-phosphate N-acetyltransferase: glmU.

[Reaction sequence 3 (genes listed for only part of it)]
1. alpha-D-Glucose => alpha-D-Glucose 6-phosphate. Reaction R01786 or R02189.
2. alpha-D-Glucose 6-phosphate <=> D-Glucose 1-phosphate. D-Glucose 1-phosphate <=> alpha-D-Glucose 6-phosphate (R00959, EC 5.4.2.2). Catalysed by phosphoglucomutase: pgcA (NCTC10172_00554).
3. D-Glucose 1-phosphate <=> UDP-glucose. UTP + D-Glucose 1-phosphate <=> Diphosphate + UDP-glucose (R00289, EC 2.7.7.9). Catalysed by UTP--glucose-1-phosphate uridylyltransferase: gtaB_2 (NCTC10172_00544).

[Further reactions]
  1,6-Anhydro-N-acetyl-beta-muramate => N-Acetylmuramic acid 6-phosphate. ATP + 1,6-Anhydro-N-acetyl-beta-muramate + H2O <=> ADP + N-Acetylmuramic acid 6-phosphate (R12755, EC 2.7.1.170). Catalysed by anhydro-N-acetylmuramic acid kinase: anmK (NCTC10172_00844).
  D-Fructose 6-phosphate <=> D-Mannose 6-phosphate. D-Mannose 6-phosphate <=> D-Fructose 6-phosphate (R00772, EC 5.3.1.8). Catalysed by mannose-6-phosphate isomerase: gmuF_2 (NCTC10172_01396).
  UDP-glucose <=> UDP-alpha-D-galactose (R00291, EC 5.1.3.2). Catalysed by UDP-glucose 4-epimerase: galE_1 (NCTC10172_00037).
  D-Glucosamine 6-phosphate => D-Fructose 6-phosphate. D-Glucosamine 6-phosphate + H2O <=> D-Fructose 6-phosphate + Ammonia (R00765, EC 3.5.99.6). Catalysed by glucosamine-6-phosphate deaminase: MCYN0222 (NCTC10172_00823).
  Chitin => N-Acetyl-D-glucosamine. Chitin + H2O <=> N-Acetyl-D-glucosamine + Chitin (R01206, EC 3.2.1.14). Catalysed by chitinase: chiA1 (NCTC10172_01184).
  N-Acetyl-D-mannosamine 6-phosphate <=> N-Acetyl-D-glucosamine 6-phosphate. N-Acetyl-D-glucosamine 6-phosphate <=> N-Acetyl-D-mannosamine 6-phosphate (R02087, EC 5.1.3.9). Catalysed by N-acylglucosamine-6-phosphate 2-epimerase: nanE (NCTC10172_00217).
  N-Acetyl-D-glucosamine 6-phosphate => D-Glucosamine 6-phosphate. N-Acetyl-D-glucosamine 6-phosphate + H2O <=> D-Glucosamine 6-phosphate + Acetate (R02059, EC 3.5.1.25). Catalysed by N-acetylglucosamine-6-phosphate deacetylase: nagA (NCTC10172_00724).
  Chitin => Chitobiose. Chitin + H2O <=> Chitobiose + Chitin (R02334, EC 3.2.1.14). Catalysed by chitinase: chiA1.
  Chitobiose => N-Acetyl-D-glucosamine. Chitobiose + H2O <=> 2 N-Acetyl-D-glucosamine (R00022, EC 3.2.1.52). Catalysed by beta-N-acetylhexosaminidase: ybbD_1 (NCTC10172_00119), ybbD_2 (NCTC10172_00827).
  N-Acetylmuramic acid 6-phosphate <=> N-Acetyl-D-glucosamine 6-phosphate. (R)-Lactate + N-Acetyl-D-glucosamine 6-phosphate <=> N-Acetylmuramic acid 6-phosphate + H2O (R08555, EC 4.2.1.126). Catalysed by N-acetylmuramic acid 6-phosphate etherase: murQ (NCTC10172_00825).
  alpha-D-Glucose 6-phosphate <=> beta-D-Fructose 6-phosphate (R02740, EC 5.3.1.9). Catalysed by glucose-6-phosphate isomerase: pgi (NCTC10172_01138).
  alpha-D-Glucose 6-phosphate <=> D-Fructose 6-phosphate (R13199, EC 5.3.1.9). Catalysed by glucose-6-phosphate isomerase: pgi.
  D-Glucose 1-phosphate <=> ADP-glucose. ATP + D-Glucose 1-phosphate <=> Diphosphate + ADP-glucose (R00948, EC 2.7.7.27). Catalysed by glucose-1-phosphate adenylyltransferase: gtaB_1 (NCTC10172_00366).
  D-Glucose 1-phosphate => dTDP-glucose. dTTP + D-Glucose 1-phosphate <=> Diphosphate + dTDP-glucose (R02328, EC 2.7.7.24). Catalysed by glucose-1-phosphate thymidylyltransferase: galU (NCTC10172_01362).

This pathway is Amino sugar and nucleotide sugar metabolism - Acholeplasma hippikon.
KEGG pathway ahk00520
Class: Metabolism > Glycan biosynthesis and metabolism

[Modules complete in this genome]
  UDP-GlcA/GalA biosynthesis, UDP-Glc => UDP-GlcA => UDP-GalA (M00999)
